One subsystem of EMBL GEMs Desulfosporosinus acididurans M1, a genome-scale metabolic model of Desulfosporosinus acididurans M1: 4 reactions and 5 genes.
The model file names no subsystems; reactions are grouped by the subsystem or pathway that their identifiers have in BiGG, VMH, KEGG or MetaCyc, so a group may be only a fragment of its pathway.

- 4-Hydroxybutanoyl-CoA -> H2O + Vinylacetyl-CoA in the cytosol. 4-hydroxybutanoyl-CoA dehydratase, encoded by WP_047811042.1.
- ATP + Butyrate (n-C4:0) -> ADP + Butanoyl phosphate in the cytosol. Butyrate kinase (EC 2.7.2.7), encoded by WP_047810550.1.
- Butanoyl-CoA + Phosphate <-> CoA + Butanoyl phosphate in the cytosol. Phosphate butyryltransferase (EC 2.3.1.19), encoded by WP_047810551.1.
- CO2 + H2O <-> H+ + Bicarbonate in the cytosol. HCO3 equilibration reaction (EC 4.2.1.1), encoded by WP_047809390.1 or WP_047810687.1 (can also be spontaneous).

Subsystem: Butanoate metabolism